Nucleotide Salvage Pathway in Brevibacterium yomogidense B Co 03 10
Subsystem of EMBL GEMs Brevibacterium yomogidense B Co 03 10, a genome-scale metabolic model of Brevibacterium yomogidense B Co 03 10. It holds 82 reactions and 41 genes.
The model file names no subsystems; reactions are grouped by the subsystem or pathway that their identifiers have in BiGG, VMH, KEGG or MetaCyc, so a group may be only a fragment of its pathway.

1. Adenylate kinase, EC 2.7.4.3
   AMP + ATP <-> 2 ADP  (cytosol)
   Genes: WP_087007663.1

2. Adentylate kinase (GTP), EC 2.7.4.4
   AMP + GTP <-> ADP + GDP  (cytosol)
   Genes: WP_087007663.1

3. ADPribose diphosphatase, EC 3.6.1.13
   ADPribose + H2O -> AMP + 2 H+ + Alpha-D-Ribose 5-phosphate  (cytosol)
   Genes: WP_087003492.1 or WP_087005508.1 or WP_087006255.1 or WP_087006676.1 or WP_087007014.1

4. Ap4A synthetase, EC 2.7.7
   2 ATP + H+ -> P1,P4-Bis(5'-adenosyl) tetraphosphate + Diphosphate  (cytosol)
   Genes: WP_087007475.1

5. Ap4A hydrolase, EC 3.6.1.41
   P1,P4-Bis(5'-adenosyl) tetraphosphate + H2O -> 2 ADP + 2 H+  (cytosol)
   Genes: WP_087007202.1

6. ATP amine hydrolysis (spontaneous), EC 3.5.4.18
   ATP + H+ + H2O -> ITP + Ammonium  (cytosol)
   Genes: none (spontaneous)

7. Adentylate kinase (ITP)
   AMP + ITP <-> ADP + IDP  (cytosol)
   Genes: WP_087007663.1

8. Nucleoside-triphosphatase (ITP), EC 3.6.1.5
   H2O + ITP -> H+ + IDP + Phosphate  (cytosol)
   Genes: WP_087008648.1

9. Nucleoside triphosphate pyrophosphorylase (itp), EC 3.6.1.8
   H2O + ITP -> H+ + IMP + Diphosphate  (cytosol)
   Genes: WP_087009323.1

10. Cytosine deaminase, EC 3.5.4.1
   Cytosine + H+ + H2O -> Ammonium + Uracil  (cytosol)
   Genes: WP_087003955.1 or WP_087005762.1 or WP_087008395.1

11. Uracil phosphoribosyltransferase, EC 2.4.2.9
   5-Phospho-alpha-D-ribose 1-diphosphate + Uracil -> Diphosphate + UMP  (cytosol)
   Genes: WP_087005721.1 or WP_087007261.1

12. 5'-nucleotidase (UMP), EC 3.1.3.5
   H2O + UMP -> Phosphate + Uridine  (cytosol)
   Genes: WP_087008527.1

13. Uridine kinase  ATPUridine, EC 2.7.1.48
   ATP + Uridine -> ADP + H+ + UMP  (cytosol)
   Genes: WP_087007487.1

14. UMP kinase, EC 2.7.4.4
   ATP + UMP <-> ADP + UDP  (cytosol)
   Genes: WP_087007003.1 or WP_087008193.1

15. Uridine kinase (GTP:Uridine), EC 2.7.1.48
   GTP + Uridine -> GDP + H+ + UMP  (cytosol)
   Genes: WP_087007487.1

16. Cytidylate kinase (CMP), EC 2.7.4.25
   ATP + CMP <-> ADP + CDP  (cytosol)
   Genes: WP_087007003.1

17. Nucleoside-diphosphate kinase (ATP:CDP), EC 2.7.4.6
   ATP + CDP <-> ADP + CTP  (cytosol)
   Genes: WP_087006048.1

18. Nucleoside-triphosphatase (CTP), EC 3.6.1.5
   CTP + H2O -> CDP + H+ + Phosphate  (cytosol)
   Genes: WP_087008648.1

19. Ribonucleoside-diphosphate reductase (CDP), EC 1.17.4.1
   CDP + Reduced thioredoxin -> DCDP + H2O + Oxidized thioredoxin  (cytosol)
   Genes: WP_087003161.1 or WP_087003894.1 or (WP_087004991.1 and WP_087004995.1)

20. Cytidylate kinase (dCMP), EC 2.7.4.25
   ATP + DCMP <-> ADP + DCDP  (cytosol)
   Genes: WP_087007003.1

21. Nucleoside-diphosphate kinase (ATP:dCDP), EC 2.7.4.6
   ATP + DCDP <-> ADP + DCTP  (cytosol)
   Genes: WP_087006048.1

22. DCTP deaminase, EC 3.5.4.13
   DCTP + H+ + H2O -> DUTP + Ammonium  (cytosol)
   Genes: WP_087006333.1

23. DUTP diphosphatase, EC 3.6.1.23
   DUTP + H2O -> DUMP + H+ + Diphosphate  (cytosol)
   Genes: WP_087006865.1 or WP_087009357.1

24. 5'-nucleotidase (dUMP), EC 3.1.3.89
   DUMP + H2O -> Deoxyuridine + Phosphate  (cytosol)
   Genes: WP_087008527.1

25. Deoxyuridine kinase (ATP:Deoxyuridine), EC 2.7.1.21
   ATP + Deoxyuridine -> ADP + DUMP + H+  (cytosol)
   Genes: WP_087008548.1

26. Thymidylate synthase, EC 2.1.1.45
   DUMP + 5,10-Methylenetetrahydrofolate -> 7,8-Dihydrofolate + DTMP  (cytosol)
   Genes: WP_087008119.1

27. DTMP kinase, EC 2.7.4.9
   ATP + DTMP <-> ADP + DTDP  (cytosol)
   Genes: WP_087006804.1

28. Nucleoside-diphosphate kinase (ATP:dTDP), EC 2.7.4.6
   ATP + DTDP <-> ADP + DTTP  (cytosol)
   Genes: WP_087006048.1

29. Nucleoside triphosphate pyrophosphorylase (dttp), EC 3.6.1.19
   DTTP + H2O -> DTMP + H+ + Diphosphate  (cytosol)
   Genes: WP_087009357.1

30. 5'-nucleotidase (dTMP), EC 3.1.3.89
   DTMP + H2O -> Phosphate + Thymidine  (cytosol)
   Genes: WP_087008527.1

31. Thymidine kinase (ATP:thymidine), EC 2.7.1.21
   ATP + Thymidine -> ADP + DTMP + H+  (cytosol)
   Genes: WP_087008548.1

32. Thymidine phosphorylase, EC 2.4.2.4
   Phosphate + Thymidine <-> 2-Deoxy-D-ribose 1-phosphate + Thymine  (cytosol)
   Genes: WP_087005145.1

33. Purine-nucleoside phosphorylase (Deoxyadenosine), EC 2.4.2.1
   Deoxyadenosine + Phosphate <-> 2-Deoxy-D-ribose 1-phosphate + Adenine  (cytosol)
   Genes: WP_087005125.1

34. Purine-nucleoside phosphorylase (Deoxyguanosine), EC 2.4.2.4
   Deoxyguanosine + Phosphate <-> 2-Deoxy-D-ribose 1-phosphate + Guanine  (cytosol)
   Genes: WP_087005125.1

35. Purine-nucleoside phosphorylase (Deoxyinosine), EC 2.4.2.4
   Deoxyinosine + Phosphate <-> 2-Deoxy-D-ribose 1-phosphate + Hypoxanthine  (cytosol)
   Genes: WP_087005125.1

36. Hypoxanthine phosphoribosyltransferase (Hypoxanthine), EC 2.4.2.8
   Hypoxanthine + 5-Phospho-alpha-D-ribose 1-diphosphate -> IMP + Diphosphate  (cytosol)
   Genes: WP_087007460.1

37. Purine-nucleoside phosphorylase (Inosine), EC 2.4.2.15
   Inosine + Phosphate <-> Hypoxanthine + Alpha-D-Ribose 1-phosphate  (cytosol)
   Genes: WP_087005125.1

38. Purine-nucleoside phosphorylase (Adenosine), EC 2.4.2.1
   Adenosine + Phosphate <-> Adenine + Alpha-D-Ribose 1-phosphate  (cytosol)
   Genes: WP_087005125.1

39. Adenine phosphoribosyltransferase, EC 2.4.2.8
   Adenine + 5-Phospho-alpha-D-ribose 1-diphosphate -> AMP + Diphosphate  (cytosol)
   Genes: WP_087004322.1

40. Purine-nucleoside phosphorylase (Guanosine), EC 2.4.2.15
   Guanosine + Phosphate <-> Guanine + Alpha-D-Ribose 1-phosphate  (cytosol)
   Genes: WP_087005125.1

41. Guanine phosphoribosyltransferase, EC 2.4.2.8
   Guanine + 5-Phospho-alpha-D-ribose 1-diphosphate -> GMP + Diphosphate  (cytosol)
   Genes: WP_087004322.1 or WP_087007460.1

42. Guanylate kinase (GMP:ATP), EC 2.7.4.8
   ATP + GMP <-> ADP + GDP  (cytosol)
   Genes: WP_087007277.1

43. 5'-nucleotidase (GMP), EC 3.1.3.5
   GMP + H2O -> Guanosine + Phosphate  (cytosol)
   Genes: WP_087008527.1

44. Purine-nucleoside phosphorylase (Xanthosine), EC 2.4.2.1
   Phosphate + Xanthosine <-> Alpha-D-Ribose 1-phosphate + Xanthine  (cytosol)
   Genes: WP_087005125.1

45. Uridylate kinase (dUMP), EC 2.7.4.9
   ATP + DUMP <-> ADP + DUDP  (cytosol)
   Genes: WP_087006804.1 or WP_087007003.1

46. Nucleoside-diphosphate kinase (ATP:dUDP), EC 2.7.4.6
   ATP + DUDP <-> ADP + DUTP  (cytosol)
   Genes: WP_087006048.1

47. Nucleoside triphosphate pyrophosphorylase (dctp), EC 3.6.1.65
   DCTP + H2O -> DCMP + H+ + Diphosphate  (cytosol)
   Genes: WP_087003492.1 or WP_087009357.1

48. 5'-nucleotidase (dCMP), EC 3.1.3.89
   DCMP + H2O -> Deoxycytidine + Phosphate  (cytosol)
   Genes: WP_087008527.1

49. Nucleoside triphosphate pyrophosphorylase (ctp), EC 3.6.1.8
   CTP + H2O -> CMP + H+ + Diphosphate  (cytosol)
   Genes: WP_087003492.1 or WP_087009357.1

50. GTP diphosphohydrolase, EC 3.6.1.5
   GTP + 2 H2O -> GMP + 2 H+ + 2 Phosphate  (cytosol)
   Genes: WP_087007221.1

51. GTP amine hydrolysis (spontaneous)
   GTP + H+ + H2O -> Ammonium + XTP  (cytosol)
   Genes: none (spontaneous)

52. Nucleoside triphosphate pyrophosphorylase (xtp), EC 3.6.1.66
   H2O + XTP -> H+ + Diphosphate + Xanthosine 5'-phosphate  (cytosol)
   Genes: WP_087009323.1

53. 5'-nucleotidase (XMP), EC 3.1.3.5
   H2O + Xanthosine 5'-phosphate -> Phosphate + Xanthosine  (cytosol)
   Genes: WP_087008527.1

54. Nucleoside-diphosphate kinase (ATP:GDP), EC 2.7.4.6
   ATP + GDP <-> ADP + GTP  (cytosol)
   Genes: WP_087006048.1

55. Nucleoside-diphosphate kinase (ATP:UDP), EC 2.7.4.6
   ATP + UDP <-> ADP + UTP  (cytosol)
   Genes: WP_087006048.1

56. Nucleoside triphosphate pyrophosphorylase (utp), EC 3.6.1.8
   H2O + UTP -> H+ + Diphosphate + UMP  (cytosol)
   Genes: WP_087009357.1

57. Nicotinate-nucleotide adenylyltransferase, EC 2.7.7.18
   ATP + H+ + Nicotinate D-ribonucleotide <-> Deamino-NAD+ + Diphosphate  (cytosol)
   Genes: WP_087006258.1

58. 5'-nucleotidase (CMP), EC 3.1.3.91
   CMP + H2O -> Cytidine + Phosphate  (cytosol)
   Genes: WP_087008527.1

59. Cytidine deaminase, EC 3.5.4.5
   Cytidine + H+ + H2O -> Ammonium + Uridine  (cytosol)
   Genes: WP_087005147.1

60. ATP:cytidine 5'-phosphotransferase, EC 2.7.1.48
   ATP + Cytidine -> ADP + CMP + H+  (cytosol)
   Genes: WP_087007487.1

61. Cytidine kinase (GTP), EC 2.7.1.48
   Cytidine + GTP -> CMP + GDP + H+  (cytosol)
   Genes: WP_087007487.1

62. 5'-nucleotidase (AMP), EC 3.1.3.5
   AMP + H2O -> Adenosine + Phosphate  (cytosol)
   Genes: WP_087008527.1

63. Adenosine deaminase, EC 3.5.4.4
   Adenosine + H+ + H2O -> Inosine + Ammonium  (cytosol)
   Genes: WP_087007750.1

64. Nucleoside-triphosphatase (GTP), EC 3.6.5.6
   GTP + H2O -> GDP + H+ + Phosphate  (cytosol)
   Genes: WP_087008648.1

65. Nucleoside triphosphate pyrophosphorylase (gtp), EC 3.6.1.8
   GTP + H2O -> GMP + H+ + Diphosphate  (cytosol)
   Genes: WP_087005508.1 or WP_087009357.1

66. Nucleoside triphosphate pyrophosphorylase (atp), EC 3.6.1.8
   ATP + H2O -> AMP + H+ + Diphosphate  (cytosol)
   Genes: WP_087009357.1

67. Nucleoside triphosphate tripolyhydrolase
   GTP + H2O -> Guanosine + Inorganic triphosphate  (cytosol)
   Genes: WP_087007137.1

68. Ribonucleoside-diphosphate reductase (ADP), EC 1.17.4.1
   ADP + Reduced thioredoxin -> DADP + H2O + Oxidized thioredoxin  (cytosol)
   Genes: WP_087003161.1 or WP_087003894.1

69. Deoxyadenylate kinase, EC 2.7.4.3
   ATP + DAMP <-> ADP + DADP  (cytosol)
   Genes: WP_087004307.1 or WP_087007663.1

70. Nucleoside-diphosphate kinase (ATP:dADP), EC 2.7.4.6
   ATP + DADP <-> ADP + DATP  (cytosol)
   Genes: WP_087006048.1

71. DATP amine hydrolysis (spontaneous)
   DATP + H+ + H2O -> DITP + Ammonium  (cytosol)
   Genes: none (spontaneous)

72. Nucleoside triphosphate pyrophosphorylase (ditp), EC 3.6.1.66
   DITP + H2O -> DIMP + H+ + Diphosphate  (cytosol)
   Genes: WP_087009323.1

73. 5'-nucleotidase (dIMP)
   DIMP + H2O -> Deoxyinosine + Phosphate  (cytosol)

74. Nucleoside triphosphate pyrophosphorylase (datp), EC 3.6.1.19
   DATP + H2O -> DAMP + H+ + Diphosphate  (cytosol)
   Genes: WP_087009357.1

75. 5'-nucleotidase (dAMP), EC 3.1.3.89
   DAMP + H2O -> Deoxyadenosine + Phosphate  (cytosol)
   Genes: WP_087008527.1

76. Ribonucleoside-diphosphate reductase (GDP), EC 1.17.4.1
   GDP + Reduced thioredoxin -> DGDP + H2O + Oxidized thioredoxin  (cytosol)
   Genes: WP_087003161.1 or WP_087003894.1 or (WP_087004991.1 and WP_087004995.1)

77. Deoxyguanylate kinase (dGMP:ATP), EC 2.7.4.8
   ATP + DGMP <-> ADP + DGDP  (cytosol)
   Genes: WP_087007277.1

78. Nucleoside-diphosphate kinase (ATP:dGDP), EC 2.7.4.6
   ATP + DGDP <-> ADP + DGTP  (cytosol)
   Genes: WP_087006048.1

79. Nucleoside triphosphate pyrophosphorylase (dgtp), EC 3.6.1.19
   DGTP + H2O -> DGMP + H+ + Diphosphate  (cytosol)
   Genes: WP_087005508.1 or WP_087009357.1

80. 5'-nucleotidase (dGMP), EC 3.1.3.89
   DGMP + H2O -> Deoxyguanosine + Phosphate  (cytosol)
   Genes: WP_087008527.1

81. Nucleoside triphosphate tripolyhydrolase, EC 3.1.5.1
   DGTP + H2O -> Deoxyguanosine + Inorganic triphosphate  (cytosol)
   Genes: WP_087007137.1

82. Ribonucleoside-diphosphate reductase (UDP), EC 1.17.4.1
   Reduced thioredoxin + UDP -> DUDP + H2O + Oxidized thioredoxin  (cytosol)
   Genes: WP_087003161.1 or WP_087003894.1

Genes: WP_087007750.1, WP_087007663.1, WP_087003492.1, WP_087005508.1, WP_087006255.1, WP_087006676.1, WP_087007014.1, WP_087004322.1, WP_087007202.1, WP_087007475.1, WP_087003955.1, WP_087005762.1, WP_087008395.1, WP_087005147.1, WP_087007487.1, WP_087007003.1, WP_087004307.1, WP_087006333.1, WP_087007277.1, WP_087006804.1, WP_087008548.1, WP_087006865.1, WP_087009357.1, WP_087007221.1, WP_087007460.1, WP_087006048.1, WP_087006258.1, WP_087008527.1, WP_087008648.1, WP_087009323.1, WP_087007137.1, WP_087005125.1, WP_087003161.1, WP_087003894.1, WP_087004991.1, WP_087004995.1, WP_087005145.1, WP_087008119.1, WP_087008193.1, WP_087005721.1, WP_087007261.1